Lipoprotein biosynthesis (N-acyl transfer) in Streptomyces swartbergensis

Class: Protein modification. Proteins placed by automatic annotation (unreviewed entries).

Member: apolipoprotein N-acyltransferase (EC 2.3.1.269). Genes: lnt (CA983_38705, A0A243RBG4), lnt (CA983_27470, A0A243RXJ7)
  N-terminal S-1,2-diacyl-sn-glyceryl-L-cysteinyl-[lipoprotein] + a glycerophospholipid = N-acyl-S-1,2-diacyl-sn-glyceryl-L-cysteinyl-[lipoprotein] + a 2-acyl-sn-glycero-3-phospholipid + H(+) [RHEA:48228]
